# RNA processing > organelle machinery > RNA modification > C-to-U RNA editing > PPR-type RNA editing factor activities > RNA editing factor (OTP72)

Organism: Lotus japonicus
Source: MapMan bin assignment (PLAZA 5.0)

Genes assigned to this bin (1):
- Lj2g0018559

Identifier: 16.11.3.3.4.26
Parent bin: RNA processing > organelle machinery > RNA modification > C-to-U RNA editing > PPR-type RNA editing factor activities
